GDP-alpha-D-mannose biosynthesis in Colobus angolensis palliatus

Class: Nucleotide-sugar biosynthesis. Proteins placed by automatic annotation (unreviewed entries).

Sub-pathway: alpha-D-mannose 1-phosphate from D-fructose 6-phosphate
Step 1 of 2: mannose-6-phosphate isomerase (EC 5.3.1.8). Genes: ENSCANG00000039659.1 (A0A2K5JTE9)
  D-mannose 6-phosphate = D-fructose 6-phosphate [RHEA:12356]
Step 2 of 2: phosphomannomutase (EC 5.4.2.8). Genes: ENSCANG00000028294.1 (A0A2K5HZI6), ENSCANG00000037634.1 (A0A2K5JHU0)
  alpha-D-mannose 1-phosphate = D-mannose 6-phosphate [RHEA:11140]

Sub-pathway: GDP-alpha-D-mannose from alpha-D-mannose 1-phosphate (GTP route)
Step 1 of 1: mannose-1-phosphate guanylyltransferase (EC 2.7.7.13). Genes: ENSCANG00000031536.1 (A0A2K5IHY0)
  alpha-D-mannose 1-phosphate + GTP + H(+) = GDP-alpha-D-mannose + diphosphate [RHEA:15229]

Not placed at a step:
Other members. Genes: ENSCANG00000031536.1 (A0A2K5II38)
